Polypeptide chain elongation in Candidatus Malacoplasma girerdii

Class: Protein biosynthesis. Proteins placed by automatic annotation (unreviewed entries).

Other members. Genes: efp (MGM1_4040, A0A097ST55)
